L-histidine biosynthesis in Streptomyces chattanoogensis

Class: Amino-acid biosynthesis. Proteins placed by automatic annotation (unreviewed entries).

Sub-pathway: L-histidine from 5-phospho-alpha-D-ribose 1-diphosphate
Step 1 of 9: ATP phosphoribosyltransferase (EC 2.4.2.17). Genes: hisG (ADL29_11355, A0A0N0H1G4)
  1-(5-phospho-beta-D-ribosyl)-ATP + diphosphate = 5-phospho-alpha-D-ribose 1-diphosphate + ATP [RHEA:18473]
Step 2 of 9: phosphoribosyl-ATP diphosphatase (EC 3.6.1.31). Genes: hisE (ADL29_11350, A0A088DN21)
  1-(5-phospho-beta-D-ribosyl)-ATP + H2O = 1-(5-phospho-beta-D-ribosyl)-5'-AMP + diphosphate + H(+) [RHEA:22828]
Step 3 of 9: phosphoribosyl-AMP cyclohydrolase (EC 3.5.4.19); phosphoribosyl-ATP diphosphatase (EC 3.6.1.31). Genes: hisI (ADL29_22730, A0A0N0XU12)
  1-(5-phospho-beta-D-ribosyl)-5'-AMP + H2O = 1-(5-phospho-beta-D-ribosyl)-5-[(5-phospho-beta-D-ribosylamino)methylideneamino]imidazole-4-carboxamide [RHEA:20049]
  1-(5-phospho-beta-D-ribosyl)-ATP + H2O = 1-(5-phospho-beta-D-ribosyl)-5'-AMP + diphosphate + H(+) [RHEA:22828]
Step 4 of 9: 1-(5-phosphoribosyl)-5-[(5-phosphoribosylamino)methylideneamino]imidazole-4-carboxamide isomerase (EC 5.3.1.16); phosphoribosylanthranilate isomerase (EC 5.3.1.24). Genes: priA (ADL29_22770, A0A0N1JXB2)
  1-(5-phospho-beta-D-ribosyl)-5-[(5-phospho-beta-D-ribosylamino)methylideneamino]imidazole-4-carboxamide = 5-[(5-phospho-1-deoxy-D-ribulos-1-ylimino)methylamino]-1-(5-phospho-beta-D-ribosyl)imidazole-4-carboxamide [RHEA:15469]
  N-(5-phospho-beta-D-ribosyl)anthranilate = 1-(2-carboxyphenylamino)-1-deoxy-D-ribulose 5-phosphate [RHEA:21540]
Step 5 of 9: imidazole glycerol-phosphate synthase (EC 4.3.2.10). Genes: hisF (ADL29_22760, A0A0N0GY82)
  5-[(5-phospho-1-deoxy-D-ribulos-1-ylimino)methylamino]-1-(5-phospho-beta-D-ribosyl)imidazole-4-carboxamide + L-glutamine = D-erythro-1-(imidazol-4-yl)glycerol 3-phosphate + 5-amino-1-(5-phospho-beta-D-ribosyl)imidazole-4-carboxamide + L-glutamate + H(+) [RHEA:24793]
Step 5 of 9: imidazole glycerol-phosphate synthase (EC 4.3.2.10); glutaminase (EC 3.5.1.2). Genes: hisH (ADL29_22775, A0A0N0XVL1)
  5-[(5-phospho-1-deoxy-D-ribulos-1-ylimino)methylamino]-1-(5-phospho-beta-D-ribosyl)imidazole-4-carboxamide + L-glutamine = D-erythro-1-(imidazol-4-yl)glycerol 3-phosphate + 5-amino-1-(5-phospho-beta-D-ribosyl)imidazole-4-carboxamide + L-glutamate + H(+) [RHEA:24793]
  L-glutamine + H2O = L-glutamate + NH4(+) [RHEA:15889]
Step 6 of 9: imidazoleglycerol-phosphate dehydratase (EC 4.2.1.19). Genes: hisB (ADL29_22785, A0A0N0XTJ1)
  D-erythro-1-(imidazol-4-yl)glycerol 3-phosphate = 3-(imidazol-4-yl)-2-oxopropyl phosphate + H2O [RHEA:11040]
Step 7 of 9: histidinol-phosphate transaminase (EC 2.6.1.9). Genes: hisC (ADL29_22790, A0A0N0XVJ7)
  L-histidinol phosphate + 2-oxoglutarate = 3-(imidazol-4-yl)-2-oxopropyl phosphate + L-glutamate [RHEA:23744]
Step 8 of 9: histidinol-phosphatase (EC 3.1.3.15). Genes: ADL29_01380 (A0A0N0H4H6)
  L-histidinol phosphate + H2O = L-histidinol + phosphate [RHEA:14465]
Step 9 of 9: histidinol dehydrogenase (EC 1.1.1.23). Genes: hisD (ADL29_22795, A0A0N1JXA6)
  L-histidinol + 2 NAD(+) + H2O = L-histidine + 2 NADH + 3 H(+) [RHEA:20641]
